XMP biosynthesis via de novo pathway in Flavobacterium degerlachei

Class: Purine metabolism. Proteins placed by automatic annotation (unreviewed entries).

Sub-pathway: XMP from IMP
Step 1 of 1: IMP dehydrogenase (EC 1.1.1.205). Genes: guaB (SAMN05444338_11352, A0A1H3DM93)
  IMP + NAD(+) + H2O = XMP + NADH + H(+) [RHEA:11708]
